Organism: Agaricus bisporus var. burnettii JB137-S8. Proteins placed by automatic annotation (unreviewed entries).

Sub-pathway: malonyl-CoA from acetyl-CoA
Step 1 of 1: biotin carboxylase (EC 6.3.4.14); acetyl-CoA carboxylase (EC 6.4.1.2). Genes: AGABI1DRAFT_70405 (K5XF75)
  N(6)-biotinyl-L-lysyl-[protein] + hydrogencarbonate + ATP = N(6)-carboxybiotinyl-L-lysyl-[protein] + ADP + phosphate + H(+) [RHEA:13501]
  hydrogencarbonate + acetyl-CoA + ATP = malonyl-CoA + ADP + phosphate + H(+) [RHEA:11308]

Pathway: malonyl-CoA biosynthesis (lipid metabolism) in Agaricus bisporus var. burnettii JB137-S8.
